Organism: Trochodendron aralioides
Source: MapMan bin assignment (PLAZA 5.0)

Genes assigned to this bin (2):
- TAR362G0432
- TAR628G1591

MapMan bin: Amino acid metabolism > biosynthesis > serine family > glycine > serine hydroxymethyltransferase (SHM)
Identifier: 4.1.4.3.1
Parent bin: Amino acid metabolism > biosynthesis > serine family > glycine
